Adamts8
Organism: Rattus norvegicus (translated from human by orthology)
Evidence: text mining, prediction, high-throughput screens or automatic expansion of pathway diagrams; not curated as such by hand
Identifier: D4AAT1

Text-mined or predicted regulation:
- Transcription factors without a cited paper, each regulates transcription of Adamts8: A0A8I5ZMQ8 [ENCODE-proximal, PAZAR, DoRothEA confidence D]; A6IHU9, Egr1, Esr1, Foxa1, Mitf, Prdm14 [PAZAR, DoRothEA confidence D]; Rad21 [ENCODE-proximal]